Citric Acid Cycle in Paraburkholderia acidipaludis NBRC 101816
Subsystem of EMBL GEMs Paraburkholderia acidipaludis NBRC 101816, a genome-scale metabolic model of Paraburkholderia acidipaludis NBRC 101816. It holds 14 reactions and 20 genes.
The model file names no subsystems; reactions are grouped by the subsystem or pathway that their identifiers have in BiGG, VMH, KEGG or MetaCyc, so a group may be only a fragment of its pathway.

reaction | equation | compartment | EC | gene rule | PMID
Oxoglutarate dehydrogenase (dihydrolipoamide S-succinyltransferase) | CoA + S Succinyldihydrolipoamide → Succinyl-CoA + Dihydrolipoamide | cytosol | 2.3.1.61 | WP_027796519.1 or WP_027797256.1 | -
Succinyl-CoA synthetase (ADP-forming) | ATP + CoA + Succinate ⇌ ADP + Phosphate + Succinyl-CoA | cytosol | 6.2.1.5 | WP_027794272.1 and WP_027794273.1 | -
Fumarase | Fumarate + H2O ⇌ L-Malate | cytosol | 4.2.1.2 | WP_027795292.1 or WP_027797632.1 | -
Malate dehydrogenase | L-Malate + NAD+ ⇌ H+ + NADH + Oxaloacetate | cytosol | 1.1.1.37 | WP_027794096.1 or WP_027796784.1 | -
Citrate synthase | Acetyl-CoA + H2O + Oxaloacetate → Citrate + CoA + H+ | cytosol | 2.3.3.3 | WP_027794166.1 or WP_027794657.1 or WP_027797785.1 | -
Aconitase | Citrate ⇌ Isocitrate | cytosol | 4.2.1.3 | WP_027794473.1 or WP_027796780.1 | -
Aconitase (half-reaction B, Isocitrate hydro-lyase) | Cis-Aconitate + H2O ⇌ Isocitrate | cytosol | 4.2.1.3 | WP_027794473.1 or WP_027796780.1 | -
Isocitrate dehydrogenase (NADP) | Isocitrate + NADP+ ⇌ 2-Oxoglutarate + CO2 + NADPH | cytosol | 1.1.1.42 | WP_027794153.1 or WP_027794893.1 | -
2-Oxogluterate dehydrogenase | 2-Oxoglutarate + CoA + NAD+ → CO2 + NADH + Succinyl-CoA | cytosol | 2.3.1.61 | WP_027796518.1 and WP_027796519.1 and WP_027796520.1 | -
Aconitase (half-reaction A, Citrate hydro-lyase) | Citrate ⇌ Cis-Aconitate + H2O | cytosol | 4.2.1.3 | WP_027794473.1 or WP_027796780.1 | -
Citrate lyase | Citrate → Acetate + Oxaloacetate | cytosol | 4.1.3.6 | WP_027796783.1 | -
Malate dehydrogenase (ubiquinone 8 as acceptor) | L-Malate + Ubiquinone-8 → Oxaloacetate + Ubiquinol-8 | cytosol | - | WP_084168289.1 | -
Malate dehydrogenase (menaquinone 8 as acceptor) | L-Malate + Menaquinone 8 → Menaquinol 8 + Oxaloacetate | cytosol | - | WP_084168289.1 | -
Succinate dehydrogenase | FADH2 + Fumarate → FAD + Succinate | cytosol | 1.3.5.1 | WP_027794841.1 | -

Genes: WP_027794473.1, WP_027796780.1, WP_027796519.1, WP_027797256.1, WP_027796518.1, WP_027796520.1, WP_027796783.1, WP_027794166.1, WP_027794657.1, WP_027797785.1, WP_027795292.1, WP_027797632.1, WP_027794153.1, WP_027794893.1, WP_027794096.1, WP_027796784.1, WP_084168289.1, WP_027794841.1, WP_027794272.1, WP_027794273.1